# RNA biosynthesis > RNA polymerase II-dependent transcription > transcription co-activation > TFIId complex > component TAF15

Organism: Vanilla planifolia
Source: MapMan bin assignment (PLAZA 5.0)

Genes assigned to this bin (1):
- HPP92_013043

Identifier: 15.3.4.2.10
Parent bin: RNA biosynthesis > RNA polymerase II-dependent transcription > transcription co-activation > TFIId complex
